Pathway: Sulfur relay system - Bacillus freudenreichii
KEGG pathway bfd04122
Organism: Bacillus freudenreichii (Prokaryotes > Bacteria > Bacilli > Bacillus)
Genes are placed on KEGG's reference pathway by orthology. The organism may not use every step.
Class: Genetic Information Processing > Folding, sorting and degradation

Interactions and regulation (reference wiring, genes placed by orthology):
* iscS_1/iscS_2/iscS_3 activates sseA.
* iscS_1/iscS_2/iscS_3 activates yrkI/tusA_3.
* moaD activates moaE.

Genes:
* iscS_1 (NCTC4823_01309): class V aminotransferase [K04487; EC 2.8.1.7]
* iscS_2 (NCTC4823_01739): class V aminotransferase [K04487; EC 2.8.1.7]
* iscS_3 (NCTC4823_03827): cysteine desulfurase [K04487; EC 2.8.1.7]
* sseA (NCTC4823_02085): rhodanese domain-containing protein [K01011; EC 2.8.1.1, 2.8.1.2]
* yrkI (NCTC4823_00132): tusA-like Sulfurtransferase [K04085; EC 2.8.1.-]
* tusA_3 (NCTC4823_02933): SirA-like domain-containing protein [K04085; EC 2.8.1.-]
* mnmA (NCTC4823_01740): tRNA (5-methylaminomethyl-2-thiouridylate)-methyltransferase [K00566; EC 2.8.1.13]
* moaE (NCTC4823_00381): molybdopterin converting factor subunit 2 [K03635; EC 2.8.1.12]
* moaA (NCTC4823_02299): molybdenum cofactor biosynthesis protein [K03639; EC 4.1.99.22]
* moaD (NCTC4823_00382): molybdopterin converting factor subunit 1 [K03636]
* moaC (NCTC4823_03567): molybdenum cofactor biosynthesis protein [K03637; EC 4.6.1.17]
